AGORA2 Brevibacterium massiliense 5401308: NAD metabolism
Organism: Brevibacterium massiliense 5401308
13 reactions and 11 genes.

reaction | equation | compartment | EC | gene rule | PMID
NADK: NAD Kinase | ATP + NAD+ -> ADP + H+ + NADP+ | cytosol | 2.7.1.23 | g.25151.CDS.1916 | -
NADK2: NAD kinase (dTTP) | dTTP + NAD+ -> dTDP + H+ + NADP+ | cytosol | 2.7.1.23 | g.25151.CDS.1916 | -
NMNAT: nicotinamide-nucleotide adenylyltransferase | ATP + H+ + NMN -> NAD+ + Diphosphate | cytosol | 2.7.7.1, 2.7.7.18 | g.25151.CDS.1703 | -
NMNPH: NMN phosphatase | ADP + H+ + NMN -> ATP + N-Ribosylnicotinamide | cytosol | 3.1.3.2 | g.25151.CDS.671 | -
PNP: Purine-Nucleoside Phosphorylase | phosphate + N-Ribosylnicotinamide <-> H+ + Nicotinamide + alpha-D-Ribose 1-phosphate | cytosol | 2.4.2.-, 2.4.2.1 | g.25151.CDS.1757 | -
NNAM: nicotinamidase | H2O + Nicotinamide -> Nicotinate + Ammonium | cytosol | 3.5.1.19 | g.25151.CDS.608 | -
NAPRT: NAPRTase | H+ + Nicotinate + 5-Phospho-alpha-D-ribose 1-diphosphate -> Nicotinate D-ribonucleotide + Diphosphate | cytosol | 2.4.2.11 | g.25151.CDS.1095 | -
NNATr: Nicotinate-Nucleotide Adenylyltransferase | ATP + H+ + Nicotinate D-ribonucleotide -> Deamino-NAD+ + Diphosphate | cytosol | 2.7.7.1, 2.7.7.18 | 1176165.3.1382_4.peg | -
NADS1: NAD synthase (nh3) | ATP + Deamino-NAD+ + Ammonium -> AMP + H+ + NAD+ + Diphosphate | cytosol | 6.3.1.5, 6.3.5.1 | 1176165.3.1189.peg | -
NNDMBRT: Nicotinate-nucleotide dimethylbenzimidazole phosphoribosyltransferase | 5,6-Dimethylbenzimidazole + Nicotinate D-ribonucleotide -> N1-(5-Phospho-alpha-D-ribosyl)-5,6-dimethylbenzimidazole + H+ + Nicotinate | cytosol | 2.4.2.21 | - | -
NP1_r: nucleotide phosphatase | H+ + Nicotinate + alpha-D-Ribose 1-phosphate <-> Nicotinate D-ribonucleoside + phosphate | cytosol | 2.4.2.1 | g.25151.CDS.1757 | -
NT5C: Nicotinate D-Ribonucleotide Phosphohydrolase | H2O + Nicotinate D-ribonucleotide -> Nicotinate D-ribonucleoside + phosphate | cytosol | 3.1.3.-, 3.1.3.5 | g.25151.CDS.438 or g.25151.CDS.2092 | -
NNDPR: Nicotinate-Nucleotide Diphosphorylase (Carboxylating) | 2 H+ + 5-Phospho-alpha-D-ribose 1-diphosphate + quinolinate(2-) -> CO2 + Nicotinate D-ribonucleotide + Diphosphate | cytosol | 2.4.2.19 | 1176165.3.567.peg | -